D-ribose degradation in Oceanivirga miroungae

Class: Carbohydrate metabolism. Proteins placed by automatic annotation (unreviewed entries).

Sub-pathway: D-ribose 5-phosphate from beta-D-ribopyranose
Step 1 of 2: D-ribose pyranase (EC 5.4.99.62). Genes: rbsD (OMES3154_00308, A0A6I8MA13)
  beta-D-ribopyranose = beta-D-ribofuranose [RHEA:25432]
Step 2 of 2: ribokinase (EC 2.7.1.15). Genes: rbsK (OMES3154_00307, A0A6I8MC48)
  D-ribose + ATP = D-ribose 5-phosphate + ADP + H(+) [RHEA:13697]
